A KEGG organism pathway
Organism: Turicibacter faecis (Prokaryotes > Bacteria > other Bacillota > Turicibacter)
Genes are placed on KEGG's reference pathway by orthology. The organism may not use every step.
Only part of this genome's gene assignments is listed here.

Reactions
- 4,4'-Diaponeurosporen-4-al => 4,4'-Diaponeurosporenic acid. 4,4'-Diaponeurosporen-4-al + Reduced acceptor + Oxygen <=> 4,4'-Diaponeurosporenic acid + Acceptor + H2O (R09728, EC 1.2.99.-). Catalysed by 4,4'-diapolycopenoate synthase / 4,4'-diaponeurosporenal dehydrogenase: aldH (T23_13300).
- 4,4'-Diapolycopenedial => 4,4'-Diapolycopene-4,4'-dioate. 4,4'-Diapolycopenedial + 2 H2O + 2 Acceptor <=> 4,4'-Diapolycopene-4,4'-dioate + 2 Reduced acceptor (R11914, EC 1.2.99.10). Catalysed by 4,4'-diapolycopenoate synthase / 4,4'-diaponeurosporenal dehydrogenase: aldH.

The pathway described above: Carotenoid biosynthesis - Turicibacter faecis
KEGG pathway tfc00906
Class: Metabolism > Metabolism of terpenoids and polyketides
